D-alanine biosynthesis in Capnocytophaga ochracea DSM 7271

Class: Amino-acid biosynthesis. Proteins placed by automatic annotation (unreviewed entries).

Sub-pathway: D-alanine from L-alanine
Step 1 of 1: alanine racemase (EC 5.1.1.1). Genes: Coch_0034 (C7M4H0)
  L-alanine = D-alanine [RHEA:20249]
